Nucleotide excision repair - Chlorobium phaeobacteroides BS1
KEGG pathway cpb03420
Organism: Chlorobium phaeobacteroides BS1 (Prokaryotes > Bacteria > Chlorobiota > Chlorobium)
Projected from a reference pathway through KEGG orthologs, so not all of it need apply to this organism.
Class: Genetic Information Processing > Replication and repair

Nucleotide excision repair (NER) is a mechanism to recognize and repair bulky DNA damage caused by compounds, environmental carcinogens, and exposure to UV-light. In humans hereditary defects in the NER pathway are linked to at least three diseases: xeroderma pigmentosum (XP), Cockayne syndrome (CS), and trichothiodystrophy (TTD). The repair of damaged DNA involves at least 30 polypeptides within two different sub-pathways of NER known as transcription-coupled repair (TCR-NER) and global genome repair (GGR-NER). TCR refers to the expedited repair of lesions located in the actively transcribed strand of genes by RNA polymerase II (RNAP II). In GGR-NER the first step of damage recognition involves XPC-hHR23B complex together with XPE complex (in prokaryotes, uvrAB complex). The following steps of GGR-NER and TCR-NER are similar.

Genes
  Cphamn1_1696: transcription-repair coupling factor [K03723; EC 5.6.2.4]
  Cphamn1_0521: excinuclease ABC, A subunit [K03701]
  Cphamn1_0780: excinuclease ABC, A subunit [K03701]
  Cphamn1_2030: excinuclease ABC, B subunit [K03702]
  Cphamn1_1772: excinuclease ABC, C subunit [K03703]
  Cphamn1_0794: UvrD/REP helicase [K03657; EC 5.6.2.4]
  Cphamn1_0540: DNA polymerase I [K02335; EC 2.7.7.7]
  Cphamn1_0463: DNA ligase, NAD-dependent [K01972; EC 6.5.1.2]
